# RNA processing > RNA modification > N6-threonylcarbamoylation > mitochondrial tRNA threonylcarbamoyl transferase

Organism: Musa acuminata
Source: MapMan bin assignment (PLAZA 5.0)

Genes assigned to this bin (1):
- Ma02_g02640

Identifier: 16.5.2.3
Parent bin: RNA processing > RNA modification > N6-threonylcarbamoylation
